Tricarboxylic acid cycle in Acinetobacter kookii

Class: Carbohydrate metabolism. Proteins placed by automatic annotation (unreviewed entries).

Sub-pathway: (S)-malate from fumarate
Step 1 of 1: fumarate hydratase (EC 4.2.1.2). Genes: fumC (SAMN05421732_104171, A0A1G6K4K0)
  (S)-malate = fumarate + H2O [RHEA:12460]

Sub-pathway: isocitrate from oxaloacetate
Step 1 of 2: citrate synthase (unknown stereospecificity) (EC 2.3.3.16); citrate (Si)-synthase (EC 2.3.3.1). Genes: SAMN05421732_106156 (A0A1G6LIG3)
  oxaloacetate + acetyl-CoA + H2O = citrate + CoA + H(+) [RHEA:16845]
Step 1 of 2: citrate synthase (unknown stereospecificity) (EC 2.3.3.16); citrate (Si)-synthase (EC 2.3.3.1); 2-methylcitrate synthase (EC 2.3.3.5). Genes: SAMN05421732_103238 (A0A1G6J7U8)
  oxaloacetate + acetyl-CoA + H2O = citrate + CoA + H(+) [RHEA:16845]
  propanoyl-CoA + oxaloacetate + H2O = (2S,3S)-2-methylcitrate + CoA + H(+) [RHEA:23780]
Step 2 of 2: aconitate hydratase (EC 4.2.1.3). Genes: SAMN05421732_10769 (A0A1G6LXA0)
  citrate = D-threo-isocitrate [RHEA:10336]
Step 2 of 2: aconitate hydratase (EC 4.2.1.3); 2-methylisocitrate dehydratase (EC 4.2.1.99). Genes: SAMN05421732_101155 (A0A1G6GQX8)
  citrate = D-threo-isocitrate [RHEA:10336]
  (2S,3R)-3-hydroxybutane-1,2,3-tricarboxylate = 2-methyl-cis-aconitate + H2O [RHEA:17941]

Sub-pathway: succinate from succinyl-CoA (ligase route)
Step 1 of 1: succinate--CoA ligase (ADP-forming) (EC 6.2.1.5); succinate--CoA ligase (GDP-forming) (EC 6.2.1.4). Genes: sucC (SAMN05421732_106147, A0A1G6LG76), sucD (SAMN05421732_106146, A0A1G6LGP0)
  succinate + ATP + CoA = succinyl-CoA + ADP + phosphate [RHEA:17661]
  GTP + succinate + CoA = succinyl-CoA + GDP + phosphate [RHEA:22120]

Not placed at a step:
Other members. Genes: SAMN05421732_106154 (A0A1G6LI98)
